D-tagatose 6-phosphate degradation in Aeromonas hydrophila subsp. hydrophila ATCC 7966

Class: Carbohydrate metabolism. Proteins placed by automatic annotation (unreviewed entries).

Other members. Genes: AHA_0805 (A0KGF7), AHA_0812 (A0KGG4)
